Organism: Symbiodinium natans. Proteins placed by automatic annotation (unreviewed entries).

Other members. Genes: ureC (SNAT2548_LOCUS8815, A0A812KFW4)

Pathway: urea degradation (nitrogen metabolism) in Symbiodinium natans.
